Pathway: Pyruvate metabolism - Sphingomonas sanguinis
KEGG pathway ssag00620
Organism: Sphingomonas sanguinis (Prokaryotes > Bacteria > Alphaproteobacteria > Sphingomonas)
Derived from the reference map by orthology, which does not show that the pathway is active here.
Class: Metabolism > Carbohydrate metabolism

Pyruvate oxidation, pyruvate => acetyl-CoA (module M00307, complete in this genome)
1. Pyruvate + Thiamin diphosphate => 2-(alpha-Hydroxyethyl)thiamine diphosphate. Pyruvate + Thiamin diphosphate <=> 2-(alpha-Hydroxyethyl)thiamine diphosphate + CO2 (R00014, EC 1.2.4.1). Catalysed by pyruvate dehydrogenase E1 component subunit alpha: pdhA (KV697_01155); pyruvate dehydrogenase E1 component subunit beta: KV697_01160.
2. 2-(alpha-Hydroxyethyl)thiamine diphosphate + Enzyme N6-(lipoyl)lysine <=> [Dihydrolipoyllysine-residue acetyltransferase] S-acetyldihydrolipoyllysine + Thiamin diphosphate (R03270, EC 1.2.4.1). Catalysed by pyruvate dehydrogenase E1 component subunit alpha: pdhA; pyruvate dehydrogenase E1 component subunit beta: KV697_01160.
3. [Dihydrolipoyllysine-residue acetyltransferase] S-acetyldihydrolipoyllysine <=> Acetyl-CoA + Enzyme N6-(dihydrolipoyl)lysine. Acetyl-CoA + Enzyme N6-(dihydrolipoyl)lysine <=> CoA + [Dihydrolipoyllysine-residue acetyltransferase] S-acetyldihydrolipoyllysine (R02569, EC 2.3.1.12). Catalysed by pyruvate dehydrogenase E2 component (dihydrolipoyllysine-residue acetyltransferase): KV697_05830.
* Alternative to steps 1-3: Pyruvate => Acetyl-CoA. Pyruvate + CoA + NAD+ <=> Acetyl-CoA + CO2 + NADH + H+ (R00209, EC 1.2.1.104). Catalysed by pyruvate dehydrogenase E1 component subunit alpha: pdhA; pyruvate dehydrogenase E1 component subunit beta: KV697_01160; dihydrolipoyl dehydrogenase: lpdA (KV697_05815), lpdA (KV697_07800); pyruvate dehydrogenase E2 component (dihydrolipoyllysine-residue acetyltransferase): KV697_05830.
4. Enzyme N6-(dihydrolipoyl)lysine <=> Enzyme N6-(lipoyl)lysine. Enzyme N6-(dihydrolipoyl)lysine + NAD+ <=> Enzyme N6-(lipoyl)lysine + NADH + H+ (R07618, EC 1.8.1.4). Catalysed by dihydrolipoyl dehydrogenase: lpdA.

CAM (Crassulacean acid metabolism), dark (module M00168, complete in this genome)
1. Phosphoenolpyruvate + CO2 => Oxaloacetate. Orthophosphate + Oxaloacetate <=> H2O + Phosphoenolpyruvate + CO2 (R00345, EC 4.1.1.31). Catalysed by phosphoenolpyruvate carboxylase: ppc (KV697_10625).
2. Oxaloacetate <=> (S)-Malate. (S)-Malate + NAD+ <=> Oxaloacetate + NADH + H+ (R00342, EC 1.1.1.37). Catalysed by malate dehydrogenase: mdh (KV697_07825).

CAM (Crassulacean acid metabolism), light (module M00169, complete in this genome)
1. (S)-Malate <=> Pyruvate + CO2. (S)-Malate + NADP+ <=> Pyruvate + CO2 + NADPH + H+ (R00216, EC 1.1.1.40). Catalysed by malate dehydrogenase (oxaloacetate-decarboxylating)(NADP+): KV697_15620.
2. Pyruvate <=> Phosphoenolpyruvate. ATP + Pyruvate + Orthophosphate <=> AMP + Phosphoenolpyruvate + Diphosphate (R00206, EC 2.7.9.1). Catalysed by pyruvate, orthophosphate dikinase: ppdK (KV697_06675).

Further reactions
* Phosphoenolpyruvate => Pyruvate. ATP + Pyruvate <=> ADP + Phosphoenolpyruvate (R00200, EC 2.7.1.40). Catalysed by pyruvate kinase: pyk (KV697_07790).
* Acetyl phosphate => Acetate. Acetyl phosphate + H2O <=> Acetate + Orthophosphate (R00317, EC 3.6.1.7). Catalysed by acylphosphatase: KV697_12250.
* Acetate <=> Acetyl adenylate. ATP + Acetate <=> Diphosphate + Acetyl adenylate (R00316, EC 6.2.1.1). Catalysed by acetyl-CoA synthetase: acs (KV697_10025).
* Acetyl adenylate <=> Acetyl-CoA. Acetyl adenylate + CoA <=> AMP + Acetyl-CoA (R00236, EC 6.2.1.1). Catalysed by acetyl-CoA synthetase: acs.
* Acetyl-CoA => Acetoacetyl-CoA. 2 Acetyl-CoA <=> CoA + Acetoacetyl-CoA (R00238, EC 2.3.1.9). Catalysed by acetyl-CoA C-acetyltransferase: KV697_08195, KV697_16545.
* Acetyl-CoA => (S)-Malate. (S)-Malate + CoA <=> Acetyl-CoA + H2O + Glyoxylate (R00472, EC 2.3.3.9). Catalysed by malate synthase: KV697_02160.
* Pyruvate => Acetate. Pyruvate + Ubiquinone + H2O <=> Acetate + Ubiquinol + CO2 (R03145, EC 1.2.5.1). Catalysed by pyruvate dehydrogenase (quinone): poxB (KV697_09560), KV697_11715, KV697_13695.
* Acetate <=> Acetyl-CoA. Succinyl-CoA + Acetate <=> Acetyl-CoA + Succinate (R10343, EC 2.8.3.18). Catalysed by succinyl-CoA:acetate CoA-transferase: KV697_11390.
* Acetyl-CoA => Malonyl-CoA. ATP + Acetyl-CoA + HCO3- <=> ADP + Orthophosphate + Malonyl-CoA (R00742, EC 6.4.1.2). Catalysed by acetyl-CoA carboxylase, biotin carboxylase subunit: accC (KV697_18695); acetyl-CoA carboxylase carboxyl transferase subunit alpha: KV697_03005; acetyl-CoA carboxylase carboxyl transferase subunit beta: accD (KV697_02395); acetyl-CoA carboxylase biotin carboxyl carrier protein: accB (KV697_18700).
* Acetyl-CoA => alpha-Isopropylmalate. alpha-Isopropylmalate + CoA <=> Acetyl-CoA + 3-Methyl-2-oxobutanoic acid + H2O (R01213, EC 2.3.3.13). Catalysed by 2-isopropylmalate synthase: leuA (KV697_05450).
* Oxaloacetate <=> Phosphoenolpyruvate. ATP + Oxaloacetate <=> ADP + Phosphoenolpyruvate + CO2 (R00341, EC 4.1.1.49). Catalysed by phosphoenolpyruvate carboxykinase (ATP): KV697_02735.
* Phosphoenolpyruvate => Pyruvate. Nucleoside triphosphate + Pyruvate <=> NDP + Phosphoenolpyruvate (R02320, EC 2.7.1.40). Catalysed by pyruvate kinase: pyk.
* (S)-Malate <=> Fumarate. (S)-Malate <=> Fumarate + H2O (R01082, EC 4.2.1.2). Catalysed by fumarate hydratase, class I: KV697_08395; fumarate hydratase, class II: fumC (KV697_07000).
* (S)-Malate <=> Oxaloacetate. (S)-Malate + FAD <=> Oxaloacetate + FADH2 (R01257, EC 1.1.5.4). Catalysed by malate dehydrogenase (quinone): mqo (KV697_05135).
* (S)-Lactate => Pyruvate. (S)-Lactate + 2 Ferricytochrome c <=> Pyruvate + 2 Ferrocytochrome c + 2 H+ (R00196, EC 1.1.2.3). Catalysed by L-lactate dehydrogenase (cytochrome): lldD (KV697_07605), lldD (KV697_17555).
* Ethanol <=> Acetaldehyde. Ethanol + NADP+ <=> Acetaldehyde + NADPH + H+ (R00746, EC 1.1.1.2). Catalysed by alcohol dehydrogenase (NADP+): KV697_12035.
* Acetaldehyde <=> Acetate. Acetaldehyde + NADP+ + H2O <=> Acetate + NADPH + H+ (R00711, EC 1.2.1.-). Catalysed by aldehyde dehydrogenase: KV697_11380.
* Ethanol <=> Acetaldehyde. Ethanol + NAD+ <=> Acetaldehyde + NADH + H+ (R00754, EC 1.1.1.1). Catalysed by S-(hydroxymethyl)glutathione dehydrogenase / alcohol dehydrogenase: KV697_05500; alcohol dehydrogenase, propanol-preferring: adhP (KV697_11385).
* (R)-S-Lactoylglutathione => (R)-Lactate. (R)-S-Lactoylglutathione + H2O <=> Glutathione + (R)-Lactate (R01736, EC 3.1.2.6). Catalysed by hydroxyacylglutathione hydrolase: gloB (KV697_08160), KV697_13180.
* (R)-S-Lactoylglutathione <=> Methylglyoxal. (R)-S-Lactoylglutathione <=> Glutathione + Methylglyoxal (R02530, EC 4.4.1.5). Catalysed by lactoylglutathione lyase: KV697_00435, KV697_08155, gloA (KV697_10055).

Compounds on the reference map, across all species
Pyruvate; Acetyl-CoA; Acetate; Oxaloacetate; Succinate; Formate; Thiamin diphosphate; Phosphoenolpyruvate; Malonyl-CoA; Acetaldehyde; Fumarate; (S)-Malate; (S)-Lactate; Acetyl phosphate; (R)-Lactate; Acetoacetyl-CoA; (S)-Lactaldehyde; Ethanol; Methylglyoxal; (R)-Lactaldehyde; (R)-2-Hydroxybutane-1,2,4-tricarboxylate; (R)-2-Ethylmalate; alpha-Isopropylmalate; Acetylenedicarboxylate; (R)-S-Lactoylglutathione; 2-Hydroxyethylenedicarboxylate; 2-(alpha-Hydroxyethyl)thiamine diphosphate; Acetyl adenylate; 2-Propylmalate; Enzyme N6-(lipoyl)lysine; Enzyme N6-(dihydrolipoyl)lysine; [Dihydrolipoyllysine-residue acetyltransferase] S-acetyldihydrolipoyllysine

Modules complete in this genome
* CAM (Crassulacean acid metabolism), dark (M00168)
* Pyruvate oxidation, pyruvate => acetyl-CoA (M00307)
* CAM (Crassulacean acid metabolism), light (M00169)

Related pathways
* Glycolysis / Gluconeogenesis; Citrate cycle (TCA cycle); Fatty acid biosynthesis; Alanine, aspartate and glutamate metabolism; Glycine, serine and threonine metabolism; Valine, leucine and isoleucine biosynthesis; Lysine biosynthesis; Glyoxylate and dicarboxylate metabolism; Propanoate metabolism; Butanoate metabolism; Nicotinate and nicotinamide metabolism
